AMP biosynthesis via de novo pathway in Streptomyces rubellomurinus

Class: Purine metabolism. Proteins placed by automatic annotation (unreviewed entries).

Sub-pathway: AMP from IMP
Step 1 of 2: adenylosuccinate synthase (EC 6.3.4.4). Genes: purA (VM95_18440, A0A0F2TEC1)
  IMP + L-aspartate + GTP = N(6)-(1,2-dicarboxyethyl)-AMP + GDP + phosphate + 2 H(+) [RHEA:15753]
Step 2 of 2: adenylosuccinate lyase (EC 4.3.2.2). Genes: VM95_18060 (A0A0F2TGS6)
  (2S)-2-[5-amino-1-(5-phospho-beta-D-ribosyl)imidazole-4-carboxamido]succinate = 5-amino-1-(5-phospho-beta-D-ribosyl)imidazole-4-carboxamide + fumarate [RHEA:23920]
  N(6)-(1,2-dicarboxyethyl)-AMP = fumarate + AMP [RHEA:16853]
